One subsystem of Gut microbiome atlas model msp_0548, a genome-scale metabolic model of unclassified Lachnospiraceae (metagenomic species pangenome msp_0548): 8 reactions.
The model file names no subsystems; reactions are grouped by the subsystem or pathway that their identifiers have in BiGG, VMH, KEGG or MetaCyc, so a group may be only a fragment of its pathway.

1. ATP:pyruvate,orthophosphate phosphotransferase, EC 2.7.9.1
   PPi + AMP + Phosphoenolpyruvate → ATP + Phosphate + Pyruvate + H+  (cytosol)

2. Acetyl-CoA:formate C-acetyltransferase, EC 2.3.1.54
   CoA + Pyruvate → Acetyl-CoA + Formate  (cytosol)

3. (S)-Malate:NADP+ oxidoreductase(oxaloacetate-decarboxylating), EC 1.1.1.38, 1.1.1.39, 1.1.1.40, 4.1.1.3
   NAD + L-Malate ⇌ NADH + CO2 + Pyruvate  (cytosol)

4. (S)-Malate:NADP+ oxidoreductase(oxaloacetate-decarboxylating), EC 1.1.1.38, 1.1.1.39, 1.1.1.40, 4.1.1.3
   NADP + L-Malate ⇌ NADPH + CO2 + Pyruvate  (cytosol)

5. (R)-Lactate:NAD+ oxidoreductase, EC 1.1.1.28
   NADH + Pyruvate + H+ → NAD + D-Lactate  (cytosol)

6. Oxaloacetate carboxy-lyase, EC 4.1.1.3
   Oxaloacetate + H+ → CO2 + Pyruvate  (cytosol)

7. S-(2-Hydroxyacyl)glutathione hydrolase, EC 3.1.2.6
   H2O + (R)-S-Lactoylglutathione → GSH + H+ + D-Lactate  (cytosol)

8. NTP:pyruvate O2-phosphotransferase, EC 2.7.1.40
   Phosphoenolpyruvate + NDP → Pyruvate + NTP  (cytosol)

Subsystem: Pyruvate metabolism